Isopentenyl diphosphate biosynthesis via mevalonate pathway in Bucco capensis

Class: Isoprenoid biosynthesis. Proteins placed by automatic annotation (unreviewed entries).

Sub-pathway: isopentenyl diphosphate from (R)-mevalonate
Step 1 of 3: mevalonate kinase (EC 2.7.1.36). Genes: Mvk (BUCCAP_R10438, A0A7K9HF93)
  (R)-mevalonate + ATP = (R)-5-phosphomevalonate + ADP + H(+) [RHEA:17065]

Not placed at a step:
Other members. Genes: Pmvk (BUCCAP_R02087, A0A7K9HAI3)
